Purine and Pyrimidine Biosynthesis in Kitasatospora azatica KCTC 9699
Subsystem of EMBL GEMs Kitasatospora azatica KCTC 9699, a genome-scale metabolic model of Kitasatospora azatica KCTC 9699. It holds 23 reactions and 29 genes.
The model file names no subsystems; reactions are grouped by the subsystem or pathway that their identifiers have in BiGG, VMH, KEGG or MetaCyc, so a group may be only a fragment of its pathway.

1. Adenylosuccinate synthase, EC 6.3.4.4
   L-Aspartate + GTP + IMP => N6-(1,2-Dicarboxyethyl)-AMP + GDP + 2 H+ + Phosphate  (cytosol)
   Genes: WP_035847025.1

2. Adenylsuccinate lyase, EC 4.3.2.2
   N6-(1,2-Dicarboxyethyl)-AMP <=> AMP + Fumarate  (cytosol)
   Genes: WP_035845183.1

3. Adenylosuccinate lyase, EC 4.3.2.2
   (S)-2-[5-Amino-1-(5-phospho-D-ribosyl)imidazole-4-carboxamido]succinate <=> 5-Amino-1-(5-Phospho-D-ribosyl)imidazole-4-carboxamide + Fumarate  (cytosol)
   Genes: WP_035845183.1

4. Phosphoribosylaminoimidazolecarboxamide formyltransferase, EC 2.1.2.3
   10-Formyltetrahydrofolate + 5-Amino-1-(5-Phospho-D-ribosyl)imidazole-4-carboxamide <=> 5-Formamido-1-(5-phospho-D-ribosyl)imidazole-4-carboxamide + 5,6,7,8-Tetrahydrofolate  (cytosol)
   Genes: WP_051970241.1

5. IMP cyclohydrolase, EC 3.5.4.10
   H2O + IMP <=> 5-Formamido-1-(5-phospho-D-ribosyl)imidazole-4-carboxamide  (cytosol)
   Genes: WP_051970241.1

6. Phosphoribosylglycinamide formyltransferase, EC 2.1.2.2
   10-Formyltetrahydrofolate + N1-(5-Phospho-D-ribosyl)glycinamide <=> N2-Formyl-N1-(5-phospho-D-ribosyl)glycinamide + H+ + 5,6,7,8-Tetrahydrofolate  (cytosol)
   Genes: WP_035848301.1

7. Phosphoribosylformylglycinamidine synthase, EC 6.3.5.3
   ATP + N2-Formyl-N1-(5-phospho-D-ribosyl)glycinamide + L-Glutamine + H2O => ADP + 2-(Formamido)-N1-(5-phospho-D-ribosyl)acetamidine + L-Glutamate + H+ + Phosphate  (cytosol)
   Genes: WP_035847259.1 and WP_035847260.1

8. Phosphoribosylaminoimidazole synthase, EC 6.3.3.1
   ATP + 2-(Formamido)-N1-(5-phospho-D-ribosyl)acetamidine => ADP + 5-amino-1-(5-phospho-D-ribosyl)imidazole + 2 H+ + Phosphate  (cytosol)
   Genes: WP_035847020.1

9. Phosphoribosylaminoimidazole carboxylase, EC 6.3.4.18
   5-amino-1-(5-phospho-D-ribosyl)imidazole + ATP + Bicarbonate => 5-phosphoribosyl-5-carboxyaminoimidazole + ADP + H+ + Phosphate  (cytosol)
   Genes: WP_035839637.1

10. Phosphoribosylaminoimidazole carboxylase (mutase rxn), EC 5.4.99.18
   5-amino-1-(5-phospho-D-ribosyl)imidazole-4-carboxylate <=> 5-phosphoribosyl-5-carboxyaminoimidazole  (cytosol)
   Genes: WP_035839637.1

11. Aspartate carbamoyltransferase, EC 2.1.3.2
   L-Aspartate + Carbamoyl phosphate => N-Carbamoyl-L-aspartate + H+ + Phosphate  (cytosol)
   Genes: WP_035840797.1

12. Dihydroorotase, EC 3.5.2.3
   (S)-Dihydroorotate + H2O <=> N-Carbamoyl-L-aspartate + H+  (cytosol)
   Genes: WP_035840582.1 or WP_035840795.1

13. CTP synthase (glutamine), EC 6.3.4.2
   ATP + L-Glutamine + H2O + UTP => ADP + CTP + L-Glutamate + 2 H+ + Phosphate  (cytosol)
   Genes: WP_035843781.1

14. Dihydoorotic acid dehydrogenase (quinone8)
   (S)-Dihydroorotate + Ubiquinone-8 => Orotate + Ubiquinol-8  (cytosol)
   Genes: WP_035840790.1

15. Orotate phosphoribosyltransferase, EC 2.4.2.10
   Orotidine 5'-phosphate + Diphosphate <=> Orotate + 5-Phospho-alpha-D-ribose 1-diphosphate  (cytosol)
   Genes: WP_035847297.1

16. Glutamine phosphoribosyldiphosphate amidotransferase, EC 2.4.2.14
   L-Glutamine + H2O + 5-Phospho-alpha-D-ribose 1-diphosphate => L-Glutamate + Diphosphate + 5-Phospho-beta-D-ribosylamine  (cytosol)
   Genes: WP_035847022.1 or WP_035850290.1

17. Phosphoribosylglycinamide synthase, EC 6.3.4.13
   ATP + Glycine + 5-Phospho-beta-D-ribosylamine <=> ADP + N1-(5-Phospho-D-ribosyl)glycinamide + H+ + Phosphate  (cytosol)
   Genes: WP_035845136.1 or WP_035847254.1

18. Dihydroorotic acid (menaquinone-8)
   (S)-Dihydroorotate + Menaquinone 8 => Menaquinol 8 + Orotate  (cytosol)
   Genes: WP_035840790.1

19. Dihydoorotic acid dehydrogenase  irreversible, EC 1.3.99.11
   (S)-Dihydroorotate + O2 => Hydrogen peroxide + Orotate  (cytosol)
   Genes: WP_035840787.1 and WP_083976016.1

20. IMP dehydrogenase, EC 1.1.1.205
   H2O + IMP + NAD+ => H+ + NADH + Xanthosine 5'-phosphate  (cytosol)
   Genes: WP_035844211.1 or WP_035848252.1 or WP_035849771.1 or WP_035849925.1 or (WP_035840701.1 and WP_035848251.1 and WP_035848252.1)

21. GMP synthase, EC 6.3.5.2
   ATP + L-Glutamine + H2O + Xanthosine 5'-phosphate => AMP + L-Glutamate + GMP + 2 H+ + Diphosphate  (cytosol)
   Genes: WP_035848270.1

22. Orotidine-5'-phosphate decarboxylase, EC 4.1.1.23
   H+ + Orotidine 5'-phosphate => CO2 + UMP  (cytosol)
   Genes: WP_035840784.1

23. Phosphoribosylaminoimidazolesuccinocarboxamide synthase, EC 6.3.2.6
   5-amino-1-(5-phospho-D-ribosyl)imidazole-4-carboxylate + L-Aspartate + ATP => (S)-2-[5-Amino-1-(5-phospho-D-ribosyl)imidazole-4-carboxamido]succinate + ADP + H+ + Phosphate  (cytosol)
   Genes: WP_035847256.1